Adenosylcobalamin biosynthesis in Salegentibacter holothuriorum

Class: Cofactor biosynthesis. Proteins placed by automatic annotation (unreviewed entries).

Sub-pathway: adenosylcobalamin from cob(II)yrinate a,c-diamide
Step 2 of 7: corrinoid adenosyltransferase (EC 2.5.1.17). Genes: SAMN05660776_2369 (A0A1T5D450)
  2 cob(II)alamin + reduced [electron-transfer flavoprotein] + 2 ATP = 2 adenosylcob(III)alamin + 2 triphosphate + oxidized [electron-transfer flavoprotein] + 3 H(+) [RHEA:28671]
  2 cob(II)yrinate a,c diamide + reduced [electron-transfer flavoprotein] + 2 ATP = 2 adenosylcob(III)yrinate a,c-diamide + 2 triphosphate + oxidized [electron-transfer flavoprotein] + 3 H(+) [RHEA:11528]
